Organism: Zostera marina
Source: MapMan bin assignment (PLAZA 5.0)

Genes assigned to this bin (4):
Zosma01g13710 Zosma01g20200 Zosma05g21690 Zosma06g16580

MapMan bin: Solute transport > carrier-mediated transport > CPA superfamily > CPA-1 family > proton:cation antiporter (NHX)
Identifier: 24.2.8.1.1
Parent bin: Solute transport > carrier-mediated transport > CPA superfamily > CPA-1 family
